EMBL GEMs Sporosarcina psychrophila DSM 6497: Propanoate metabolism
Organism: Sporosarcina psychrophila DSM 6497
3 reactions and 4 genes.
The model file names no subsystems; reactions are grouped by the subsystem or pathway that their identifiers have in BiGG, VMH, KEGG or MetaCyc, so a group may be only a fragment of its pathway.

1. Acetyl-CoA synthase (propionate) (ACS2), EC 6.2.1.17
   ATP + CoA + Propionate (n-C3:0) => AMP + Propanoyl-CoA + Diphosphate  (cytosol)
   Genes: WP_067207535.1

2. Propionyl-CoA carboxylase (PPCOAC), EC 6.4.1.3
   ATP + Bicarbonate + Propanoyl-CoA => ADP + H+ + (S)-Methylmalonyl-CoA + Phosphate  (cytosol)
   Genes: WP_067209135.1 or WP_067211493.1

3. (S)-Methylmalonate semialdehyde:NAD+ oxidoreductase (CoA-propanoylating) (MMTSAO), EC 1.2.1.27
   CoA + NAD+ + (S)-Methylmalonate semialdehyde => CO2 + NADH + Propanoyl-CoA  (cytosol)
   Genes: WP_067210741.1